IMP biosynthesis via salvage pathway in Alkaliphilus serpentinus

Class: Purine metabolism. Proteins placed by automatic annotation (unreviewed entries).

Sub-pathway: IMP from hypoxanthine
Step 1 of 1: hypoxanthine phosphoribosyltransferase (EC 2.4.2.8). Genes: hpt (F8153_08510, A0A833M809)
  IMP + diphosphate = hypoxanthine + 5-phospho-alpha-D-ribose 1-diphosphate [RHEA:17973]
  GMP + diphosphate = guanine + 5-phospho-alpha-D-ribose 1-diphosphate [RHEA:25424]
Step 1 of 1: hypoxanthine phosphoribosyltransferase (EC 2.4.2.8). Genes: hpt (F8153_01300, A0A833HRG3)
  GMP + diphosphate = guanine + 5-phospho-alpha-D-ribose 1-diphosphate [RHEA:25424]
  IMP + diphosphate = hypoxanthine + 5-phospho-alpha-D-ribose 1-diphosphate [RHEA:17973]
